Organism: Aegilops tauschii
Source: MapMan bin assignment (PLAZA 5.0)

Subgroup 1 (1):
AET7Gv21179300

Subgroup 2 (2):
AET2Gv20377200 AET3Gv20752400

Subgroup 3 (35):
AET3Gv20432700, AET3Gv20833100, AET7Gv20323100, AET3Gv20912000, AET3Gv20756700, AET4Gv20465500, AET2Gv20718200, AET7Gv20991100, AET4Gv20172900, AET2Gv20431800, AET4Gv20594200, AET5Gv20884000, AET1Gv20795700, AET7Gv20461500, AET3Gv20583400, AET2Gv20740500, AET5Gv20565200, AET5Gv20170200, AET2Gv20811100, AET6Gv20177700, AET3Gv20717500, AET7Gv20729600, AET3Gv20238100, AET1Gv20729400, AET2Gv20686700,
AET2Gv20258200, AET1Gv20139100, AET5Gv20407500, AET7Gv20593000, AET1Gv20358600, AET1Gv20642300, AET4Gv20779400, AET6Gv20177600, AET1Gv20285200, AET2Gv21183300

Subgroup 4 (2):
AET5Gv20248600, AET5Gv20387800

MapMan bin: Protein homeostasis > ubiquitin-proteasome system > ubiquitin-fold protein conjugation > Cullin-based ubiquitylation complexes > SKP1-CUL1-FBX (SCF) E3 ubiquitin ligase complexes > F-BOX substrate adaptor activities
Identifier: 19.2.2.8.1.4
Parent bin: Protein homeostasis > ubiquitin-proteasome system > ubiquitin-fold protein conjugation > Cullin-based ubiquitylation complexes > SKP1-CUL1-FBX (SCF) E3 ubiquitin ligase complexes
Child terms with annotated genes: Protein homeostasis > ubiquitin-proteasome system > ubiquitin-fold protein conjugation > Cullin-based ubiquitylation complexes > SKP1-CUL1-FBX (SCF) E3 ubiquitin ligase complexes > F-BOX substrate adaptor activities > substrate adaptor (UFO) (1); Protein homeostasis > ubiquitin-proteasome system > ubiquitin-fold protein conjugation > Cullin-based ubiquitylation complexes > SKP1-CUL1-FBX (SCF) E3 ubiquitin ligase complexes > F-BOX substrate adaptor activities > substrate adaptor (EDL) (2); Protein homeostasis > ubiquitin-proteasome system > ubiquitin-fold protein conjugation > Cullin-based ubiquitylation complexes > SKP1-CUL1-FBX (SCF) E3 ubiquitin ligase complexes > F-BOX substrate adaptor activities > substrate adaptor (FBX) (35); Protein homeostasis > ubiquitin-proteasome system > ubiquitin-fold protein conjugation > Cullin-based ubiquitylation complexes > SKP1-CUL1-FBX (SCF) E3 ubiquitin ligase complexes > F-BOX substrate adaptor activities > substrate adaptor (RAE-like) (2)
